# Glycine, serine and threonine metabolism - Xylocopilactobacillus apis
KEGG pathway xak00260
Organism: Xylocopilactobacillus apis (Prokaryotes > Bacteria > Bacilli > Xylocopilactobacillus)
The steps and any description are KEGG's general ones. This genome's genes are matched to them by orthology.
Class: Metabolism > Amino acid metabolism

Threonine biosynthesis, aspartate => homoserine => threonine (module M00018, partly present):
(1) L-Aspartate => 4-Phospho-L-aspartate. ATP + L-Aspartate <=> ADP + 4-Phospho-L-aspartate (R00480, EC 2.7.2.4). Catalysed by aspartate kinase: KIMC2_03890.
(2) 4-Phospho-L-aspartate => L-Aspartate 4-semialdehyde. L-Aspartate 4-semialdehyde + Orthophosphate + NADP+ <=> 4-Phospho-L-aspartate + NADPH + H+ (R02291, EC 1.2.1.11). Catalysed by aspartate-semialdehyde dehydrogenase: asd (KIMC2_03970).
(3) L-Aspartate 4-semialdehyde <=> L-Homoserine. Reaction R01773 or R01775. No gene is listed for this step.
(4) L-Homoserine => O-Phospho-L-homoserine. ATP + L-Homoserine <=> ADP + O-Phospho-L-homoserine (R01771, EC 2.7.1.39). Catalysed by homoserine kinase: thrB (KIMC2_12820).
(5) O-Phospho-L-homoserine => L-Threonine. Reaction R01466. No gene is listed for this step.

Serine biosynthesis, glycerate-3P => serine (module M00020, partly present):
(1) 3-Phospho-D-glycerate <=> 3-Phosphonooxypyruvate. 3-Phospho-D-glycerate + NAD+ <=> 3-Phosphonooxypyruvate + NADH + H+ (R01513, EC 1.1.1.95). Catalysed by D-3-phosphoglycerate dehydrogenase / 2-oxoglutarate reductase: serA (KIMC2_12880).
(2) 3-Phosphonooxypyruvate <=> O-Phospho-L-serine. O-Phospho-L-serine + 2-Oxoglutarate <=> 3-Phosphonooxypyruvate + L-Glutamate (R04173, EC 2.6.1.52). Catalysed by phosphoserine aminotransferase: serC (KIMC2_12890).
(3) O-Phospho-L-serine => L-Serine. Reaction R00582. No gene is listed for this step.

Further reactions:
L-Threonine <=> Glycine. L-Threonine <=> Glycine + Acetaldehyde (R00751, EC 4.1.2.48). Catalysed by threonine aldolase: KIMC2_17520.
Glycine <=> L-Allothreonine. L-Allothreonine <=> Glycine + Acetaldehyde (R06171, EC 4.1.2.48). Catalysed by threonine aldolase: KIMC2_17520.
L-Serine <=> D-Serine (R00589, EC 5.1.1.10). Catalysed by amino-acid racemase: KIMC2_04920.
D-Serine <=> Pyruvate. D-Serine <=> Pyruvate + Ammonia (R00221, EC 4.3.1.18). Catalysed by D-serine dehydratase: dsdA (KIMC2_09290).
2-Phospho-D-glycerate <=> 3-Phospho-D-glycerate (R01518, EC 5.4.2.11). Catalysed by 2,3-bisphosphoglycerate-dependent phosphoglycerate mutase: gpmA1 (KIMC2_15720), gpmA (KIMC2_21040).
